Organism: Cimex lectularius. Proteins placed by automatic annotation (unreviewed entries).

Other members. Genes: 106662937 (A0A8I6RFJ9), 106664650 (A0A8I6RLC8)

Pathway: protein neddylation (protein modification) in Cimex lectularius.
